Clusters of the STRING functional association network
Organism: Roseomonas mucosa

Mixed, incl. Vitamin biosynthetic process, and Nicotinate and nicotinamide metabolism: folE (GTP cyclohydrolase I FolE); TenA (Thiaminase II); ONH85014.1 (Hypothetical protein); thiG (Thiazole synthase); ThiS (Thiamine biosynthesis protein ThiS); nadK (NAD kinase); nadD (Nicotinic acid mononucleotide adenylyltransferase); ONH84754.1 (Riboflavin biosynthesis protein RibD); cobB (NAD-dependent protein deacylase); ONH84642.1 (Nicotinate phosphoribosyltransferase); nadE_3 (Hypothetical protein); dxr (1-deoxy-D-xylulose-5-phosphate reductoisomerase); ygaD_2 (Damage-inducible protein CinA); FolK (2-amino-4-hydroxy-6- hydroxymethyldihydropteridine diphosphokinase); acpS (holo-ACP synthase); ONH84357.1 (Hypothetical protein); nrdR (Transcriptional regulator NrdR); RibD (Riboflavin biosynthesis protein RibD); ONH84362.1 (Riboflavin synthase subunit alpha); ribBA (3,4-dihydroxy-2-butanone-4-phosphate synthase); ribH1 (6,7-dimethyl-8-ribityllumazine synthase); nusB (Transcription antitermination factor NusB); thiL (Thiamine-phosphate kinase); ONH84412.1 (MFS transporter); coaD (Pantetheine-phosphate adenylyltransferase); ONH84243.1 (Farnesyltranstransferase); pntB (NAD synthetase); pntA (NAD synthetase); ONH83859.1 (NAD(P) transhydrogenase subunit alpha); ubiB_2 (ABC transporter ATP-binding protein); pepF1 (Oligoendopeptidase F); ONH83863.1 (Hypothetical protein); ispDF (2-C-methyl-D-erythritol 4-phosphate cytidylyltransferase); ONH83707.1 (Damage-inducible protein); thiC (Phosphomethylpyrimidine synthase ThiC); coaE (dephospho-CoA kinase); FolP (Dihydropteroate synthase); ribB (3,4-dihydroxy-2-butanone-4-phosphate synthase); ThiD (Bifunctional hydroxymethylpyrimidine kinase/phosphomethylpyrimidine ki); nadC (ModD protein); coaBC (Hypothetical protein); dut (Deoxyuridine 5'-triphosphate nucleotidohydrolase); nadE_1 (NAD(+) synthase); ispH (4-hydroxy-3-methylbut-2-enyl diphosphate reductase); xseB (Exodeoxyribonuclease VII small subunit); ONH82826.1 (Farnesyl-diphosphate synthase); dxs (1-deoxy-D-xylulose-5-phosphate synthase); ONH82845.1 (TlyA family rRNA (cytidine-2'-O)-methyltransferase); NudC (Hypothetical protein); ispE (4-(cytidine 5'-diphospho)-2-C-methyl-D-erythritol kinase); ispG (4-hydroxy-3-methylbut-2-en-1-yl diphosphate synthase); coaX (Pantothenate kinase); sdhA_1 (L-aspartate oxidase); ribA (GTP cyclohydrolase II); thiE (Thiamine-phosphate diphosphorylase); ONH81663.1 (Dihydroneopterin aldolase); ONH81637.1 (Bifunctional folylpolyglutamate synthase/dihydrofolate synthase); ONH81347.1 (Exodeoxyribonuclease VII large subunit); ONH81169.1 (Rossman fold protein, TIGR00730 family); ribF (Riboflavin biosynthesis protein RibF)
Vitamin biosynthetic process, and Terpenoid backbone biosynthesis: folE (GTP cyclohydrolase I FolE); TenA (Thiaminase II); ONH85014.1 (Hypothetical protein); thiG (Thiazole synthase); ThiS (Thiamine biosynthesis protein ThiS); ONH84754.1 (Riboflavin biosynthesis protein RibD); dxr (1-deoxy-D-xylulose-5-phosphate reductoisomerase); FolK (2-amino-4-hydroxy-6- hydroxymethyldihydropteridine diphosphokinase); acpS (holo-ACP synthase); ONH84357.1 (Hypothetical protein); nrdR (Transcriptional regulator NrdR); RibD (Riboflavin biosynthesis protein RibD); ONH84362.1 (Riboflavin synthase subunit alpha); ribBA (3,4-dihydroxy-2-butanone-4-phosphate synthase); ribH1 (6,7-dimethyl-8-ribityllumazine synthase); nusB (Transcription antitermination factor NusB); thiL (Thiamine-phosphate kinase); ONH84412.1 (MFS transporter); coaD (Pantetheine-phosphate adenylyltransferase); ONH84243.1 (Farnesyltranstransferase); ispDF (2-C-methyl-D-erythritol 4-phosphate cytidylyltransferase); thiC (Phosphomethylpyrimidine synthase ThiC); coaE (dephospho-CoA kinase); FolP (Dihydropteroate synthase); ribB (3,4-dihydroxy-2-butanone-4-phosphate synthase); ThiD (Bifunctional hydroxymethylpyrimidine kinase/phosphomethylpyrimidine ki); coaBC (Hypothetical protein); dut (Deoxyuridine 5'-triphosphate nucleotidohydrolase); ispH (4-hydroxy-3-methylbut-2-enyl diphosphate reductase); xseB (Exodeoxyribonuclease VII small subunit); ONH82826.1 (Farnesyl-diphosphate synthase); dxs (1-deoxy-D-xylulose-5-phosphate synthase); ONH82845.1 (TlyA family rRNA (cytidine-2'-O)-methyltransferase); ispE (4-(cytidine 5'-diphospho)-2-C-methyl-D-erythritol kinase); ispG (4-hydroxy-3-methylbut-2-en-1-yl diphosphate synthase); coaX (Pantothenate kinase); ribA (GTP cyclohydrolase II); thiE (Thiamine-phosphate diphosphorylase); ONH81663.1 (Dihydroneopterin aldolase); ONH81637.1 (Bifunctional folylpolyglutamate synthase/dihydrofolate synthase); ONH81347.1 (Exodeoxyribonuclease VII large subunit); ONH81169.1 (Rossman fold protein, TIGR00730 family); ribF (Riboflavin biosynthesis protein RibF)
Mixed, incl. Riboflavin metabolism, and Terpenoid backbone biosynthesis: folE (GTP cyclohydrolase I FolE); ONH84754.1 (Riboflavin biosynthesis protein RibD); dxr (1-deoxy-D-xylulose-5-phosphate reductoisomerase); FolK (2-amino-4-hydroxy-6- hydroxymethyldihydropteridine diphosphokinase); acpS (holo-ACP synthase); ONH84357.1 (Hypothetical protein); nrdR (Transcriptional regulator NrdR); RibD (Riboflavin biosynthesis protein RibD); ONH84362.1 (Riboflavin synthase subunit alpha); ribBA (3,4-dihydroxy-2-butanone-4-phosphate synthase); ribH1 (6,7-dimethyl-8-ribityllumazine synthase); nusB (Transcription antitermination factor NusB); ONH84412.1 (MFS transporter); coaD (Pantetheine-phosphate adenylyltransferase); ONH84243.1 (Farnesyltranstransferase); ispDF (2-C-methyl-D-erythritol 4-phosphate cytidylyltransferase); coaE (dephospho-CoA kinase); FolP (Dihydropteroate synthase); ribB (3,4-dihydroxy-2-butanone-4-phosphate synthase); coaBC (Hypothetical protein); dut (Deoxyuridine 5'-triphosphate nucleotidohydrolase); ispH (4-hydroxy-3-methylbut-2-enyl diphosphate reductase); xseB (Exodeoxyribonuclease VII small subunit); ONH82826.1 (Farnesyl-diphosphate synthase); dxs (1-deoxy-D-xylulose-5-phosphate synthase); ONH82845.1 (TlyA family rRNA (cytidine-2'-O)-methyltransferase); ispE (4-(cytidine 5'-diphospho)-2-C-methyl-D-erythritol kinase); ispG (4-hydroxy-3-methylbut-2-en-1-yl diphosphate synthase); coaX (Pantothenate kinase); ribA (GTP cyclohydrolase II); ONH81663.1 (Dihydroneopterin aldolase); ONH81637.1 (Bifunctional folylpolyglutamate synthase/dihydrofolate synthase); ONH81347.1 (Exodeoxyribonuclease VII large subunit); ONH81169.1 (Rossman fold protein, TIGR00730 family); ribF (Riboflavin biosynthesis protein RibF)
Mixed, incl. Riboflavin metabolism, and Tetrahydrofolate biosynthetic process: folE (GTP cyclohydrolase I FolE); ONH84754.1 (Riboflavin biosynthesis protein RibD); FolK (2-amino-4-hydroxy-6- hydroxymethyldihydropteridine diphosphokinase); acpS (holo-ACP synthase); ONH84357.1 (Hypothetical protein); nrdR (Transcriptional regulator NrdR); RibD (Riboflavin biosynthesis protein RibD); ONH84362.1 (Riboflavin synthase subunit alpha); ribBA (3,4-dihydroxy-2-butanone-4-phosphate synthase); ribH1 (6,7-dimethyl-8-ribityllumazine synthase); nusB (Transcription antitermination factor NusB); ONH84412.1 (MFS transporter); coaD (Pantetheine-phosphate adenylyltransferase); coaE (dephospho-CoA kinase); FolP (Dihydropteroate synthase); ribB (3,4-dihydroxy-2-butanone-4-phosphate synthase); coaBC (Hypothetical protein); dut (Deoxyuridine 5'-triphosphate nucleotidohydrolase); coaX (Pantothenate kinase); ribA (GTP cyclohydrolase II); ONH81663.1 (Dihydroneopterin aldolase); ONH81637.1 (Bifunctional folylpolyglutamate synthase/dihydrofolate synthase); ONH81169.1 (Rossman fold protein, TIGR00730 family); ribF (Riboflavin biosynthesis protein RibF)
Riboflavin metabolism, and Tetrahydrofolate biosynthetic process: folE (GTP cyclohydrolase I FolE); ONH84754.1 (Riboflavin biosynthesis protein RibD); FolK (2-amino-4-hydroxy-6- hydroxymethyldihydropteridine diphosphokinase); ONH84357.1 (Hypothetical protein); nrdR (Transcriptional regulator NrdR); RibD (Riboflavin biosynthesis protein RibD); ONH84362.1 (Riboflavin synthase subunit alpha); ribBA (3,4-dihydroxy-2-butanone-4-phosphate synthase); ribH1 (6,7-dimethyl-8-ribityllumazine synthase); nusB (Transcription antitermination factor NusB); ONH84412.1 (MFS transporter); FolP (Dihydropteroate synthase); ribB (3,4-dihydroxy-2-butanone-4-phosphate synthase); ribA (GTP cyclohydrolase II); ONH81663.1 (Dihydroneopterin aldolase); ONH81637.1 (Bifunctional folylpolyglutamate synthase/dihydrofolate synthase)
Riboflavin metabolism, and NusB family: ONH84754.1 (Riboflavin biosynthesis protein RibD); nrdR (Transcriptional regulator NrdR); RibD (Riboflavin biosynthesis protein RibD); ONH84362.1 (Riboflavin synthase subunit alpha); ribBA (3,4-dihydroxy-2-butanone-4-phosphate synthase); ribH1 (6,7-dimethyl-8-ribityllumazine synthase); nusB (Transcription antitermination factor NusB); ONH84412.1 (MFS transporter); ribB (3,4-dihydroxy-2-butanone-4-phosphate synthase); ribA (GTP cyclohydrolase II)
Riboflavin biosynthesis: RibD (Riboflavin biosynthesis protein RibD); ONH84362.1 (Riboflavin synthase subunit alpha); ribBA (3,4-dihydroxy-2-butanone-4-phosphate synthase); ribH1 (6,7-dimethyl-8-ribityllumazine synthase); ribB (3,4-dihydroxy-2-butanone-4-phosphate synthase)
Tetrahydrofolate biosynthetic process: folE (GTP cyclohydrolase I FolE); FolK (2-amino-4-hydroxy-6- hydroxymethyldihydropteridine diphosphokinase); FolP (Dihydropteroate synthase); ONH81663.1 (Dihydroneopterin aldolase); ONH81637.1 (Bifunctional folylpolyglutamate synthase/dihydrofolate synthase)
Coenzyme A metabolic process, and dUTPase: acpS (holo-ACP synthase); coaD (Pantetheine-phosphate adenylyltransferase); coaE (dephospho-CoA kinase); coaBC (Hypothetical protein); dut (Deoxyuridine 5'-triphosphate nucleotidohydrolase); coaX (Pantothenate kinase)
Isoprene biosynthesis, and DNA catabolic process: dxr (1-deoxy-D-xylulose-5-phosphate reductoisomerase); ONH84243.1 (Farnesyltranstransferase); ispDF (2-C-methyl-D-erythritol 4-phosphate cytidylyltransferase); ispH (4-hydroxy-3-methylbut-2-enyl diphosphate reductase); xseB (Exodeoxyribonuclease VII small subunit); ONH82826.1 (Farnesyl-diphosphate synthase); dxs (1-deoxy-D-xylulose-5-phosphate synthase); ONH82845.1 (TlyA family rRNA (cytidine-2'-O)-methyltransferase); ispE (4-(cytidine 5'-diphospho)-2-C-methyl-D-erythritol kinase); ispG (4-hydroxy-3-methylbut-2-en-1-yl diphosphate synthase); ONH81347.1 (Exodeoxyribonuclease VII large subunit)
Isoprene biosynthesis: dxr (1-deoxy-D-xylulose-5-phosphate reductoisomerase); ispDF (2-C-methyl-D-erythritol 4-phosphate cytidylyltransferase); ispH (4-hydroxy-3-methylbut-2-enyl diphosphate reductase); dxs (1-deoxy-D-xylulose-5-phosphate synthase); ispE (4-(cytidine 5'-diphospho)-2-C-methyl-D-erythritol kinase); ispG (4-hydroxy-3-methylbut-2-en-1-yl diphosphate synthase)
DNA catabolic process, and Polyprenyl synthetase: ONH84243.1 (Farnesyltranstransferase); xseB (Exodeoxyribonuclease VII small subunit); ONH82826.1 (Farnesyl-diphosphate synthase); ONH82845.1 (TlyA family rRNA (cytidine-2'-O)-methyltransferase); ONH81347.1 (Exodeoxyribonuclease VII large subunit)
Thiamine diphosphate metabolic process: TenA (Thiaminase II); ONH85014.1 (Hypothetical protein); thiG (Thiazole synthase); ThiS (Thiamine biosynthesis protein ThiS); thiC (Phosphomethylpyrimidine synthase ThiC); ThiD (Bifunctional hydroxymethylpyrimidine kinase/phosphomethylpyrimidine ki)
Pyridine nucleotide biosynthetic process, and NADP metabolic process: nadK (NAD kinase); nadD (Nicotinic acid mononucleotide adenylyltransferase); cobB (NAD-dependent protein deacylase); ONH84642.1 (Nicotinate phosphoribosyltransferase); nadE_3 (Hypothetical protein); ygaD_2 (Damage-inducible protein CinA); pntB (NAD synthetase); pntA (NAD synthetase); ONH83859.1 (NAD(P) transhydrogenase subunit alpha); ubiB_2 (ABC transporter ATP-binding protein); pepF1 (Oligoendopeptidase F); ONH83863.1 (Hypothetical protein); ONH83707.1 (Damage-inducible protein); nadC (ModD protein); nadE_1 (NAD(+) synthase); NudC (Hypothetical protein); sdhA_1 (L-aspartate oxidase)
Nicotinate and nicotinamide metabolism: nadK (NAD kinase); nadD (Nicotinic acid mononucleotide adenylyltransferase); cobB (NAD-dependent protein deacylase); ONH84642.1 (Nicotinate phosphoribosyltransferase); nadE_3 (Hypothetical protein); ygaD_2 (Damage-inducible protein CinA); pntB (NAD synthetase); pntA (NAD synthetase); ONH83859.1 (NAD(P) transhydrogenase subunit alpha); ONH83707.1 (Damage-inducible protein); nadE_1 (NAD(+) synthase); NudC (Hypothetical protein)
Nicotinamide nucleotide biosynthetic process: nadK (NAD kinase); nadD (Nicotinic acid mononucleotide adenylyltransferase); cobB (NAD-dependent protein deacylase); nadE_3 (Hypothetical protein); nadE_1 (NAD(+) synthase)
Mixed, incl. NUDIX domain, and Tail specific protease: ONH84595.1 (Peptidylprolyl isomerase); ONH84196.1 (Hypothetical protein); ONH83142.1 (aspartyl-tRNA amidotransferase); ONH82534.1 (GNAT family N-acetyltransferase); ONH82527.1 (Competence/damage-inducible protein A)
Mixed, incl. Radical SAM, and Sir2 family: ONH84992.1 (YggS family pyridoxal phosphate enzyme); ONH84606.1 (Hypothetical protein); ONH84607.1 (HAD family hydrolase); maf (Septum formation protein Maf); ONH84610.1 (Ribonuclease); yacG (DNA gyrase inhibitor YacG); ONH83320.1 (Hypothetical protein); yggU (Hypothetical protein); ONH83322.1 (Hypothetical protein); ONH82511.1 (Coproporphyrinogen III oxidase); ONH82130.1 (Hypothetical protein); rlmN (23S rRNA (adenine(2503)-C(2))-methyltransferase); cobB-2 (NAD-dependent deacetylase)
Mixed, incl. Sir2 family, and Radical SAM superfamily: ONH84992.1 (YggS family pyridoxal phosphate enzyme); ONH82511.1 (Coproporphyrinogen III oxidase); ONH82130.1 (Hypothetical protein); rlmN (23S rRNA (adenine(2503)-C(2))-methyltransferase); cobB-2 (NAD-dependent deacetylase)
Mixed, incl. Ribonuclease E/G, and Maf-like protein: ONH84606.1 (Hypothetical protein); ONH84607.1 (HAD family hydrolase); maf (Septum formation protein Maf); ONH84610.1 (Ribonuclease); yacG (DNA gyrase inhibitor YacG)
Ribonucleoside monophosphate metabolic process, and Arginine biosynthesis: fhs (Hypothetical protein); apt (Adenine phosphoribosyltransferase); purN (Phosphoribosylglycinamide formyltransferase); purM (Phosphoribosylformylglycinamidine cyclo-ligase); argD (Acetylornithine transaminase); argF (Ornithine carbamoyltransferase); ONH85129.1 (Dihydroorotate dehydrogenase (quinone)); ONH84778.1 (Arginine deiminase); gmk (Guanylate kinase); argJ (Bifunctional ornithine acetyltransferase/N-acetylglutamate synthase); ONH84638.1 (Purine permease); pyrE (Orotate phosphoribosyltransferase); ONH84450.1 (Peptidase M20); glyA (Serine hydroxymethyltransferase); ONH84375.1 (Peptidase M20); pyrB (Crossover junction endodeoxyribonuclease RuvA); pyrC_2 (Dihydroorotase); thyX (FAD-dependent thymidylate synthase); pyrF (Orotidine 5'-phosphate decarboxylase); purE (5-(carboxyamino)imidazole ribonucleotide mutase); purK (5-(carboxyamino)imidazole ribonucleotide synthase); gpt (Xanthine phosphoribosyltransferase); APZ41_008350 (Hypothetical protein); purF (Amidophosphoribosyltransferase); pyrC_1 (Dihydroorotase); ONH83389.1 (Aminotransferase); argC (N-acetyl-gamma-glutamyl-phosphate reductase); folD (Bifunctional methylenetetrahydrofolate dehydrogenase/methenyltetrahydr); argG (Argininosuccinate synthase); dapE (Succinyl-diaminopimelate desuccinylase); argB (Acetylglutamate kinase); purA (Adenylosuccinate synthase); purC (Phosphoribosylaminoimidazolesuccinocarboxamide synthase); MetF (Methylenetetrahydrofolate reductase [NAD(P)H]); argC-2 (N-acetyl-gamma-glutamyl-phosphate reductase); ONH83143.1 (Hypothetical protein); ONH82916.1 (Acetylornithine deacetylase); ONH82800.1 (Acetylornithine deacetylase); guaB (IMP dehydrogenase); guaA (Glutamine-hydrolyzing GMP synthase); ONH82337.1 (Non-canonical purine NTP pyrophosphatase); ONH81777.1 (Hypothetical protein); argH (Argininosuccinate lyase); carA (Carbamoyl phosphate synthase small subunit); carB (Carbamoyl phosphate synthase large subunit); gcvT (Glycine cleavage system protein T); gcvH (Glycine cleavage system protein H); gcvP (Glycine dehydrogenase (aminomethyl-transferring)); purD (Phosphoribosylamine--glycine ligase); MetH (Methionine synthase); ONH81256.1 (Phosphoribosylformylglycinamidine synthase II); purB (Adenylosuccinate lyase); purQ (Phosphoribosylformylglycinamidine synthase I); purH (Bifunctional phosphoribosylaminoimidazolecarboxamide formyltransferase); PurL (Phosphoribosylformylglycinamidine synthase II); purC_2 (Phosphoribosylaminoimidazolesuccinocarboxamide synthase); yexA (Phosphoribosylformylglycinamidine synthase)
Ribonucleoside monophosphate metabolic process, and One carbon pool by folate: fhs (Hypothetical protein); apt (Adenine phosphoribosyltransferase); purN (Phosphoribosylglycinamide formyltransferase); purM (Phosphoribosylformylglycinamidine cyclo-ligase); ONH85129.1 (Dihydroorotate dehydrogenase (quinone)); gmk (Guanylate kinase); ONH84638.1 (Purine permease); pyrE (Orotate phosphoribosyltransferase); glyA (Serine hydroxymethyltransferase); pyrB (Crossover junction endodeoxyribonuclease RuvA); pyrC_2 (Dihydroorotase); thyX (FAD-dependent thymidylate synthase); pyrF (Orotidine 5'-phosphate decarboxylase); purE (5-(carboxyamino)imidazole ribonucleotide mutase); purK (5-(carboxyamino)imidazole ribonucleotide synthase); gpt (Xanthine phosphoribosyltransferase); APZ41_008350 (Hypothetical protein); purF (Amidophosphoribosyltransferase); pyrC_1 (Dihydroorotase); folD (Bifunctional methylenetetrahydrofolate dehydrogenase/methenyltetrahydr); purA (Adenylosuccinate synthase); purC (Phosphoribosylaminoimidazolesuccinocarboxamide synthase); MetF (Methylenetetrahydrofolate reductase [NAD(P)H]); ONH83143.1 (Hypothetical protein); guaB (IMP dehydrogenase); guaA (Glutamine-hydrolyzing GMP synthase); ONH82337.1 (Non-canonical purine NTP pyrophosphatase); ONH81777.1 (Hypothetical protein); gcvT (Glycine cleavage system protein T); gcvH (Glycine cleavage system protein H); gcvP (Glycine dehydrogenase (aminomethyl-transferring)); purD (Phosphoribosylamine--glycine ligase); MetH (Methionine synthase); ONH81256.1 (Phosphoribosylformylglycinamidine synthase II); purB (Adenylosuccinate lyase); purQ (Phosphoribosylformylglycinamidine synthase I); purH (Bifunctional phosphoribosylaminoimidazolecarboxamide formyltransferase); PurL (Phosphoribosylformylglycinamidine synthase II); purC_2 (Phosphoribosylaminoimidazolesuccinocarboxamide synthase); yexA (Phosphoribosylformylglycinamidine synthase)
Purine nucleoside monophosphate metabolic process, and One carbon pool by folate: fhs (Hypothetical protein); apt (Adenine phosphoribosyltransferase); purN (Phosphoribosylglycinamide formyltransferase); purM (Phosphoribosylformylglycinamidine cyclo-ligase); gmk (Guanylate kinase); glyA (Serine hydroxymethyltransferase); thyX (FAD-dependent thymidylate synthase); purE (5-(carboxyamino)imidazole ribonucleotide mutase); purK (5-(carboxyamino)imidazole ribonucleotide synthase); gpt (Xanthine phosphoribosyltransferase); purF (Amidophosphoribosyltransferase); folD (Bifunctional methylenetetrahydrofolate dehydrogenase/methenyltetrahydr); purA (Adenylosuccinate synthase); purC (Phosphoribosylaminoimidazolesuccinocarboxamide synthase); MetF (Methylenetetrahydrofolate reductase [NAD(P)H]); guaB (IMP dehydrogenase); guaA (Glutamine-hydrolyzing GMP synthase); ONH82337.1 (Non-canonical purine NTP pyrophosphatase); gcvT (Glycine cleavage system protein T); gcvH (Glycine cleavage system protein H); gcvP (Glycine dehydrogenase (aminomethyl-transferring)); purD (Phosphoribosylamine--glycine ligase); MetH (Methionine synthase); ONH81256.1 (Phosphoribosylformylglycinamidine synthase II); purB (Adenylosuccinate lyase); purQ (Phosphoribosylformylglycinamidine synthase I); purH (Bifunctional phosphoribosylaminoimidazolecarboxamide formyltransferase); PurL (Phosphoribosylformylglycinamidine synthase II); purC_2 (Phosphoribosylaminoimidazolesuccinocarboxamide synthase); yexA (Phosphoribosylformylglycinamidine synthase)
Purine nucleoside monophosphate metabolic process: apt (Adenine phosphoribosyltransferase); purN (Phosphoribosylglycinamide formyltransferase); purM (Phosphoribosylformylglycinamidine cyclo-ligase); gmk (Guanylate kinase); purE (5-(carboxyamino)imidazole ribonucleotide mutase); purK (5-(carboxyamino)imidazole ribonucleotide synthase); gpt (Xanthine phosphoribosyltransferase); purF (Amidophosphoribosyltransferase); purA (Adenylosuccinate synthase); purC (Phosphoribosylaminoimidazolesuccinocarboxamide synthase); guaB (IMP dehydrogenase); guaA (Glutamine-hydrolyzing GMP synthase); ONH82337.1 (Non-canonical purine NTP pyrophosphatase); purD (Phosphoribosylamine--glycine ligase); ONH81256.1 (Phosphoribosylformylglycinamidine synthase II); purB (Adenylosuccinate lyase); purQ (Phosphoribosylformylglycinamidine synthase I); purH (Bifunctional phosphoribosylaminoimidazolecarboxamide formyltransferase); PurL (Phosphoribosylformylglycinamidine synthase II); purC_2 (Phosphoribosylaminoimidazolesuccinocarboxamide synthase); yexA (Phosphoribosylformylglycinamidine synthase)
IMP metabolic process: purN (Phosphoribosylglycinamide formyltransferase); purM (Phosphoribosylformylglycinamidine cyclo-ligase); purE (5-(carboxyamino)imidazole ribonucleotide mutase); purK (5-(carboxyamino)imidazole ribonucleotide synthase); purF (Amidophosphoribosyltransferase); purD (Phosphoribosylamine--glycine ligase); ONH81256.1 (Phosphoribosylformylglycinamidine synthase II); purQ (Phosphoribosylformylglycinamidine synthase I); purH (Bifunctional phosphoribosylaminoimidazolecarboxamide formyltransferase); PurL (Phosphoribosylformylglycinamidine synthase II); purC_2 (Phosphoribosylaminoimidazolesuccinocarboxamide synthase); yexA (Phosphoribosylformylglycinamidine synthase)
IMP metabolic process: purN (Phosphoribosylglycinamide formyltransferase); purM (Phosphoribosylformylglycinamidine cyclo-ligase); purF (Amidophosphoribosyltransferase); purD (Phosphoribosylamine--glycine ligase); purH (Bifunctional phosphoribosylaminoimidazolecarboxamide formyltransferase)
GMP metabolic process, and XTP diphosphatase activity: apt (Adenine phosphoribosyltransferase); gmk (Guanylate kinase); gpt (Xanthine phosphoribosyltransferase); guaB (IMP dehydrogenase); guaA (Glutamine-hydrolyzing GMP synthase); ONH82337.1 (Non-canonical purine NTP pyrophosphatase)
Glycine metabolic process, and Tetrahydrofolate interconversion: fhs (Hypothetical protein); glyA (Serine hydroxymethyltransferase); folD (Bifunctional methylenetetrahydrofolate dehydrogenase/methenyltetrahydr); gcvT (Glycine cleavage system protein T); gcvH (Glycine cleavage system protein H); gcvP (Glycine dehydrogenase (aminomethyl-transferring))
De novo UMP biosynthetic process, and Permease family: ONH85129.1 (Dihydroorotate dehydrogenase (quinone)); ONH84638.1 (Purine permease); pyrE (Orotate phosphoribosyltransferase); pyrB (Crossover junction endodeoxyribonuclease RuvA); pyrC_2 (Dihydroorotase); pyrF (Orotidine 5'-phosphate decarboxylase); APZ41_008350 (Hypothetical protein); pyrC_1 (Dihydroorotase); ONH83143.1 (Hypothetical protein); ONH81777.1 (Hypothetical protein)
De novo UMP biosynthetic process: ONH85129.1 (Dihydroorotate dehydrogenase (quinone)); ONH84638.1 (Purine permease); pyrE (Orotate phosphoribosyltransferase); pyrF (Orotidine 5'-phosphate decarboxylase); ONH83143.1 (Hypothetical protein)
Arginine biosynthetic process, and Succinyl-diaminopimelate desuccinylase activity: argD (Acetylornithine transaminase); argF (Ornithine carbamoyltransferase); ONH84778.1 (Arginine deiminase); argJ (Bifunctional ornithine acetyltransferase/N-acetylglutamate synthase); ONH84450.1 (Peptidase M20); ONH84375.1 (Peptidase M20); ONH83389.1 (Aminotransferase); argC (N-acetyl-gamma-glutamyl-phosphate reductase); argG (Argininosuccinate synthase); dapE (Succinyl-diaminopimelate desuccinylase); argB (Acetylglutamate kinase); argC-2 (N-acetyl-gamma-glutamyl-phosphate reductase); ONH82916.1 (Acetylornithine deacetylase); ONH82800.1 (Acetylornithine deacetylase); argH (Argininosuccinate lyase); carA (Carbamoyl phosphate synthase small subunit); carB (Carbamoyl phosphate synthase large subunit)
